5-phospho-alpha-D-ribose 1-diphosphate biosynthesis in Paracoccus isoporae

Class: Metabolic intermediate biosynthesis. Proteins placed by automatic annotation (unreviewed entries).

Sub-pathway: 5-phospho-alpha-D-ribose 1-diphosphate from D-ribose 5-phosphate (route I)
Step 1 of 1: ribose-phosphate diphosphokinase (EC 2.7.6.1). Genes: prs (SAMN05421538_11324, A0A1G7GET6)
  D-ribose 5-phosphate + ATP = 5-phospho-alpha-D-ribose 1-diphosphate + AMP + H(+) [RHEA:15609]

Not placed at a step:
Member: phosphopentomutase (EC 5.4.2.7). Genes: deoB (SAMN05421538_104212, A0A1G7APW0)
  alpha-D-ribose 1-phosphate = D-ribose 5-phosphate [RHEA:18793]
  2-deoxy-alpha-D-ribose 1-phosphate = 2-deoxy-D-ribose 5-phosphate [RHEA:27658]
